Oxidative phosphorylation in Trichuris suis

Class: Energy metabolism. Proteins placed by automatic annotation (unreviewed entries).

Member: cytochrome-c oxidase (EC 7.1.1.9). Genes: COX1 (I1E3C8), COI (U6C8R7)
  4 Fe(II)-[cytochrome c] + O2 + 8 H(+)(in) = 4 Fe(III)-[cytochrome c] + 2 H2O + 4 H(+)(out) [RHEA:11436]
Other members. Genes: M513_05486 (A0A085M8M4), M513_03003 (A0A085MG79), M513_02641 (A0A085NNM2)
